# RNA polymerase - Natrinema longum
KEGG pathway hlo03020
Organism: Natrinema longum (Prokaryotes > Archaea > Methanobacteriota > Natrinema)
Derived from the reference map by orthology, which does not show that the pathway is active here.
Class: Genetic Information Processing > Transcription

[Genes]
rpoB (J0X27_10135): DNA-directed RNA polymerase subunit B [K03044; EC 2.7.7.6]
J0X27_10130: DNA-directed RNA polymerase subunit B'' [K03045; EC 2.7.7.6]
J0X27_10140: DNA-directed RNA polymerase subunit A' [K03041; EC 2.7.7.6]
rpoA2 (J0X27_10145): DNA-directed RNA polymerase subunit A'' [K03042; EC 2.7.7.6]
J0X27_14585: DNA-directed RNA polymerase subunit D [K03047; EC 2.7.7.6]
J0X27_00550: DNA-directed RNA polymerase subunit L [K03056; EC 2.7.7.6]
J0X27_07230: DNA-directed RNA polymerase [K03049; EC 2.7.7.6]
J0X27_03580: RNA polymerase Rpb4 family protein [K03051; EC 2.7.7.6]
J0X27_10125: DNA-directed RNA polymerase subunit H [K03053; EC 2.7.7.6]
J0X27_14615: DNA-directed RNA polymerase subunit K [K03055; EC 2.7.7.6]
J0X27_14610: DNA-directed RNA polymerase subunit N [K03058; EC 2.7.7.6]
J0X27_16895: DNA-directed RNA polymerase subunit P [K03059; EC 2.7.7.6]
